Urea cycle in Brucella canis ATCC 23365

Class: Nitrogen metabolism. Proteins placed by automatic annotation (unreviewed entries).

Sub-pathway: L-ornithine and urea from L-arginine
Step 1 of 1: arginase (EC 3.5.3.1). Genes: rocF (BCAN_B0919, A9MCI1)
  L-arginine + H2O = urea + L-ornithine [RHEA:20569]
